Lipid metabolism > lipid-A biosynthesis
Solanum tuberosum, MapMan bin assignment (Mercator4 v7, UniTato)

Identifier: 5.5
Parent bin: Lipid metabolism
Child terms with annotated genes: Lipid metabolism > lipid-A biosynthesis > UDP-N-acetylglucosamine O-acyltransferase *(LpxA) (1); Lipid metabolism > lipid-A biosynthesis > UDP-3-O-acyl N-acetylglucosamine deacetylase *(LpxC) (1); Lipid metabolism > lipid-A biosynthesis > UDP-3-O-(3-hydroxymyristoyl)glucosamine N-acyltransferase *(LpxD) (1); Lipid metabolism > lipid-A biosynthesis > lipid-A-disaccharide synthase *(LpxB) (1); Lipid metabolism > lipid-A biosynthesis > tetra-acyl-disaccharide kinase *(LpxK) (1); Lipid metabolism > lipid-A biosynthesis > 3-deoxy-D-manno-octulosonic acid (Kdo) transferase *(KdtA) (2)

Lipid metabolism > lipid-A biosynthesis > UDP-N-acetylglucosamine O-acyltransferase *(LpxA) (1):
- Soltu.DM.12G025780

Lipid metabolism > lipid-A biosynthesis > UDP-3-O-acyl N-acetylglucosamine deacetylase *(LpxC) (1):
- Soltu.DM.07G004720

Lipid metabolism > lipid-A biosynthesis > UDP-3-O-(3-hydroxymyristoyl)glucosamine N-acyltransferase *(LpxD) (1):
Soltu.DM.03G002630

Lipid metabolism > lipid-A biosynthesis > lipid-A-disaccharide synthase *(LpxB) (1):
- Soltu.DM.07G017050

Lipid metabolism > lipid-A biosynthesis > tetra-acyl-disaccharide kinase *(LpxK) (1):
- Soltu.DM.07G026380

Lipid metabolism > lipid-A biosynthesis > 3-deoxy-D-manno-octulosonic acid (Kdo) transferase *(KdtA) (2):
Sotub10g025430 Soltu.DM.10G024670
